# Halomonas chromatireducens AGD 8-3

Carbohydrate-active enzymes of this genome, by CAZy family (locus or protein name [GenBank protein]).
Taxonomy ID: 507626
Lineage: cellular organisms; Bacteria; Pseudomonadati; Pseudomonadota; Gammaproteobacteria; Oceanospirillales; Halomonadaceae; Halomonas
Glycoside Hydrolases (GH) in 11 proteins; GlycosylTransferases (GT) in 21 proteins; Carbohydrate Esterases (CE) in 3 proteins; Carbohydrate-Binding Modules (CBM) in 6 proteins

GH3
  LOKO_02035 (NagZ) [AMD01102.1]
GH13
  LOKO_00484 (MalL) [AMC99579.1]
GH23
  LOKO_01541 (MltF) [AMD00609.1]
  LOKO_01372 [AMD00440.1]
  LOKO_00861 (SlT) [AMC99942.1]
GH23+CBM50
  LOKO_02127 (MltD) [AMD01190.1]
GH73
  LOKO_01882 (FlgJ) [AMD00950.1]
GH103
  LOKO_01259 (Mltb_1) [AMD00327.1]
  LOKO_02206 (Mltb_2) [AMD01269.1]
GHnc
  LOKO_03087 [AMD02134.1]
  LOKO_01260 [AMD00328.1]
GT1
  LOKO_01023 (fragment) [AMD00100.1]
GT2
  LOKO_01341 (IcaA) [AMD00409.1]
  LOKO_01076 [AMD00153.1]
GT4
  LOKO_01027 (PglJ) (fragment) [AMD00104.1]
  LOKO_03728 [AMD02768.1]
  LOKO_01577 (Pgla_2) (fragment) [AMD00645.1]
  LOKO_01074 (MshA) [AMD00151.1]
  LOKO_01575 (Pgla_1) (fragment) [AMD00643.1]
GT9
  LOKO_01078 (Rfaf_2) [AMD00155.1]
  LOKO_01072 (RfaQ) [AMD00149.1]
  LOKO_01075 (Rfaf_1) [AMD00152.1]
GT19
  LOKO_02968 (LpxB) [AMD02016.1]
GT28
  LOKO_00511 (MurG) [AMC99606.1]
GT30
  LOKO_01070 (WaaA) [AMD00147.1]
GT32
  LOKO_03330 [AMD02374.1]
GT51
  LOKO_02472 (PbpG) [AMD01532.1]
  LOKO_02935 (MrcA) [AMD01983.1]
GT119
  LOKO_01258 (MrdB) [AMD00326.1]
  LOKO_00510 (FtsW) [AMC99605.1]
GT121
  LOKO_01025 (Rfal_1) [AMD00102.1]
  LOKO_01332 (Rfal_2) [AMD00400.1]
CE1
  LOKO_01924 [AMD00992.1]
CE4
  LOKO_01832 (Pgda_1) [AMD00900.1]
CE11
  LOKO_00517 (LpxC) [AMC99612.1]
CBM50
  LOKO_00709 (Nlpd_2) [AMC99790.1]
  LOKO_00837 (Amic_1) [AMC99918.1]
  LOKO_00216 [AMC99313.1]
  LOKO_01454 [AMD00522.1]
CBM50+CBM50
  LOKO_00442 (Nlpd_1) [AMC99537.1]